# Folate biosynthesis - Harpegnathos saltator (Jerdon's jumping ant)
KEGG pathway hst00790
Organism: Harpegnathos saltator (Jerdon's jumping ant) (Eukaryotes > Animals > Insects > Hymenoptera)
Genes are placed on KEGG's reference pathway by orthology. The organism may not use every step.
Class: Metabolism > Metabolism of cofactors and vitamins

Tetrahydrobiopterin biosynthesis, GTP => BH4 (module M00842, complete in this genome)
Step 1: GTP => Formamidopyrimidine nucleoside triphosphate. GTP + H2O <=> Formamidopyrimidine nucleoside triphosphate (R00428, EC 3.5.4.16). Catalysed by GTP cyclohydrolase IA: 105181019.
Step 2: Formamidopyrimidine nucleoside triphosphate => 2,5-Diaminopyrimidine nucleoside triphosphate. Formamidopyrimidine nucleoside triphosphate + H2O <=> 2,5-Diaminopyrimidine nucleoside triphosphate + Formate (R05046, EC 3.5.4.16). Catalysed by GTP cyclohydrolase IA: 105181019.
Step 3: 2,5-Diaminopyrimidine nucleoside triphosphate <=> 2,5-Diamino-6-(5'-triphosphoryl-3',4'-trihydroxy-2'-oxopentyl)-amino-4-oxopyrimidine (R05048, EC 3.5.4.16). Catalysed by GTP cyclohydrolase IA: 105181019.
Step 4: 2,5-Diamino-6-(5'-triphosphoryl-3',4'-trihydroxy-2'-oxopentyl)-amino-4-oxopyrimidine => 7,8-Dihydroneopterin 3'-triphosphate. 7,8-Dihydroneopterin 3'-triphosphate + H2O <=> 2,5-Diamino-6-(5'-triphosphoryl-3',4'-trihydroxy-2'-oxopentyl)-amino-4-oxopyrimidine (R04639, EC 3.5.4.16). Catalysed by GTP cyclohydrolase IA: 105181019.
Step 5: 7,8-Dihydroneopterin 3'-triphosphate => 6-Pyruvoyltetrahydropterin. 7,8-Dihydroneopterin 3'-triphosphate <=> 6-Pyruvoyltetrahydropterin + Triphosphate (R04286, EC 4.2.3.12). Catalysed by 6-pyruvoyltetrahydropterin/6-carboxytetrahydropterin synthase: purple (105183967).
Step 6: 6-Pyruvoyltetrahydropterin => Tetrahydrobiopterin. Tetrahydrobiopterin + 2 NADP+ <=> 6-Pyruvoyltetrahydropterin + 2 NADPH + 2 H+ (R08208, EC 1.1.1.153). Catalysed by sepiapterin reductase: Sptr (105187203), 105190960.

Molybdenum cofactor biosynthesis, GTP => molybdenum cofactor (module M00880, complete in this genome)
Step 1: GTP => (8S)-3',8-Cyclo-7,8-dihydroguanosine 5'-triphosphate. GTP + S-Adenosyl-L-methionine + Reduced acceptor <=> (8S)-3',8-Cyclo-7,8-dihydroguanosine 5'-triphosphate + 5'-Deoxyadenosine + L-Methionine + Acceptor (R09394, EC 4.1.99.22). Catalysed by GTP 3',8-cyclase / cyclic pyranopterin monophosphate synthase: Mocs1 (105190574).
Step 2: (8S)-3',8-Cyclo-7,8-dihydroguanosine 5'-triphosphate => Precursor Z. (8S)-3',8-Cyclo-7,8-dihydroguanosine 5'-triphosphate + H2O <=> Precursor Z + Diphosphate (R11372, EC 4.6.1.17). Catalysed by cyclic pyranopterin monophosphate synthase: 112590036; GTP 3',8-cyclase / cyclic pyranopterin monophosphate synthase: Mocs1.
Step 3: Precursor Z => Molybdopterin. Precursor Z + 2 Thiocarboxy-[sulfur-carrier protein] <=> Molybdopterin + 2 Sulfur-carrier protein (R09395, EC 2.8.1.12). Catalysed by molybdopterin synthase catalytic subunit: Mocs2B (105182854).
Step 4: Molybdopterin => Adenylated molybdopterin. ATP + Molybdopterin <=> Diphosphate + Adenylated molybdopterin (R09726, EC 2.7.7.75). Catalysed by gephyrin: cin (105191591).
Step 5: Adenylated molybdopterin => Molybdoenzyme molybdenum cofactor. Adenylated molybdopterin + Molybdate <=> Molybdoenzyme molybdenum cofactor + AMP + H2O (R09735, EC 2.10.1.1). Catalysed by gephyrin: cin.

Tetrahydrofolate biosynthesis, GTP => THF (module M00126, partly present)
Step 1: GTP => Formamidopyrimidine nucleoside triphosphate. Reaction R00428 (105181019), as in step 1 of module M00842.
Step 2: Formamidopyrimidine nucleoside triphosphate => 2,5-Diaminopyrimidine nucleoside triphosphate. Reaction R05046 (105181019), as in step 2 of module M00842.
Step 3: 2,5-Diaminopyrimidine nucleoside triphosphate => 2,5-Diamino-6-(5'-triphosphoryl-3',4'-trihydroxy-2'-oxopentyl)-amino-4-oxopyrimidine. Reaction R05048 (105181019), as in step 3 of module M00842.
Step 4: 2,5-Diamino-6-(5'-triphosphoryl-3',4'-trihydroxy-2'-oxopentyl)-amino-4-oxopyrimidine => 7,8-Dihydroneopterin 3'-triphosphate. Reaction R04639 (105181019), as in step 4 of module M00842.
Step 5: 7,8-Dihydroneopterin 3'-triphosphate => Dihydroneopterin phosphate. Reaction R04638. No gene is listed for this step.
Step 6: Dihydroneopterin phosphate => 7,8-Dihydroneopterin. Reaction R04621. No gene is listed for this step.
- Alternative to steps 5-6: 7,8-Dihydroneopterin 3'-triphosphate => 7,8-Dihydroneopterin. 7,8-Dihydroneopterin 3'-triphosphate + 3 H2O <=> 7,8-Dihydroneopterin + 3 Orthophosphate (R04620, EC 3.1.3.1). Catalysed by alkaline phosphatase: 105185169, 105188717, 105185030.
Step 7: 7,8-Dihydroneopterin => 6-(Hydroxymethyl)-7,8-dihydropterin. Reaction R03504. No gene is listed for this step.
Step 8: 6-(Hydroxymethyl)-7,8-dihydropterin => 6-Hydroxymethyl-7,8-dihydropterin diphosphate. Reaction R03503. No gene is listed for this step.
Step 9: From the product of step 7: 6-(Hydroxymethyl)-7,8-dihydropterin => Dihydropteroate. Reaction R03066. No gene is listed for this step.
Step 10: From the product of step 8: 6-Hydroxymethyl-7,8-dihydropterin diphosphate => Dihydropteroate. Reaction R03067. No gene is listed for this step.
Step 11: Dihydropteroate => Dihydrofolate. ATP + Dihydropteroate + L-Glutamate <=> ADP + Orthophosphate + Dihydrofolate (R02237, EC 6.3.2.17). Catalysed by folylpolyglutamate synthase: Fpgs1 (105183891).
Step 12: Dihydrofolate <=> Tetrahydrofolate. Tetrahydrofolate + NAD+ <=> Dihydrofolate + NADH + H+ (R00936, EC 1.5.1.3). Catalysed by dihydrofolate reductase: Dhfr (105181710). Alternatively: Tetrahydrofolate + NADP+ <=> Dihydrofolate + NADPH + H+ (R00939, EC 1.5.1.3). Catalysed by dihydrofolate reductase: Dhfr.

Further reactions
- 7,8-Dihydroneopterin 3'-triphosphate => 6-Carboxy-5,6,7,8-tetrahydropterin. 7,8-Dihydroneopterin 3'-triphosphate + H2O <=> 6-Carboxy-5,6,7,8-tetrahydropterin + Acetaldehyde + Triphosphate (R09959, EC 4.1.2.50). Catalysed by 6-pyruvoyltetrahydropterin/6-carboxytetrahydropterin synthase: purple.
- Dihydrofolate <=> Folate. Dihydrofolate + NAD+ <=> Folate + NADH + H+ (R02235, EC 1.5.1.3). Catalysed by dihydrofolate reductase: Dhfr.
- Folate => Tetrahydrofolate. Tetrahydrofolate + 2 NAD+ <=> Folate + 2 NADH + 2 H+ (R00937, EC 1.5.1.3). Catalysed by dihydrofolate reductase: Dhfr.
- Tetrahydrofolate <=> THF-L-glutamate. ATP + Tetrahydrofolate + L-Glutamate <=> ADP + Orthophosphate + THF-L-glutamate (R00942, EC 6.3.2.17). Catalysed by folylpolyglutamate synthase: Fpgs1.
- Folate => Tetrahydrofolate. Tetrahydrofolate + 2 NADP+ <=> Folate + 2 NADPH + 2 H+ (R00940, EC 1.5.1.3). Catalysed by dihydrofolate reductase: Dhfr.
- Dihydrofolate <=> Folate. Dihydrofolate + NADP+ <=> Folate + NADPH + H+ (R02236, EC 1.5.1.3). Catalysed by dihydrofolate reductase: Dhfr.
- 6-Pyruvoyltetrahydropterin => Pyrimidodiazepine. Pyrimidodiazepine + Glutathione disulfide + H2O <=> 6-Pyruvoyltetrahydropterin + 2 Glutathione (R03984, EC 1.5.4.1). Catalysed by pyrimidodiazepine synthase: 105185767.
- 6-Pyruvoyltetrahydropterin => 6-Lactoyl-5,6,7,8-tetrahydropterin. 6-Lactoyl-5,6,7,8-tetrahydropterin + NADP+ <=> 6-Pyruvoyltetrahydropterin + NADPH + H+ (R04285, EC 1.1.1.184). Catalysed by carbonyl reductase 1: 105186587.
- 6-Lactoyl-5,6,7,8-tetrahydropterin => Tetrahydrobiopterin. Tetrahydrobiopterin + NADP+ <=> 6-Lactoyl-5,6,7,8-tetrahydropterin + NADPH + H+ (R01813, EC 1.1.1.153). Catalysed by sepiapterin reductase: Sptr, 105190960.
- Tetrahydrobiopterin => 4a-Hydroxytetrahydrobiopterin. L-Phenylalanine + Tetrahydrobiopterin + Oxygen <=> L-Tyrosine + 4a-Hydroxytetrahydrobiopterin (R07211, EC 1.14.16.1). Catalysed by phenylalanine-4-hydroxylase: Hn (105190713).
- 4a-Hydroxytetrahydrobiopterin => Dihydrobiopterin. 4a-Hydroxytetrahydrobiopterin <=> Dihydrobiopterin + H2O (R04734, EC 4.2.1.96). Catalysed by 4a-hydroxytetrahydrobiopterin dehydratase: Pcd (105183235).
- Dihydrobiopterin <=> Tetrahydrobiopterin. Dihydrobiopterin + NADH + H+ <=> Tetrahydrobiopterin + NAD+ (R01793, EC 1.5.1.34). Catalysed by dihydropteridine reductase: Dhpr (105183262).
- Tetrahydrobiopterin => 4a-Hydroxytetrahydrobiopterin. L-Tyrosine + Tetrahydrobiopterin + Oxygen <=> 3,4-Dihydroxy-L-phenylalanine + 4a-Hydroxytetrahydrobiopterin (R07212, EC 1.14.16.2). Catalysed by tyrosine 3-monooxygenase: ple (105182098).
- Tetrahydrobiopterin => 4a-Hydroxytetrahydrobiopterin. L-Tryptophan + Tetrahydrobiopterin + Oxygen <=> 5-Hydroxy-L-tryptophan + 4a-Hydroxytetrahydrobiopterin (R07213, EC 1.14.16.4). Catalysed by tryptophan 5-monooxygenase: Trhn (105182103).
- Dihydrobiopterin <=> Tetrahydrobiopterin. Dihydrobiopterin + NADPH + H+ <=> Tetrahydrobiopterin + NADP+ (R01794, EC 1.5.1.34). Catalysed by dihydropteridine reductase: Dhpr.
- 7,8-Dihydrobiopterin => Tetrahydrobiopterin. Tetrahydrobiopterin + NADP+ <=> 7,8-Dihydrobiopterin + NADPH + H+ (R11765, EC 1.5.1.3). Catalysed by dihydrofolate reductase: Dhfr.
- Sepiapterin => 7,8-Dihydrobiopterin. 7,8-Dihydrobiopterin + NADP+ <=> Sepiapterin + NADPH + H+ (R02975, EC 1.1.1.153, 1.1.1.184). Catalysed by sepiapterin reductase: Sptr, 105190960; carbonyl reductase 1: 105186587.
- 6-Pyruvoyltetrahydropterin => 6-(1'-Hydroxy-2'-oxopropyl)-tetrahydropterin. 6-(1'-Hydroxy-2'-oxopropyl)-tetrahydropterin + NADP+ <=> 6-Pyruvoyltetrahydropterin + NADPH + H+ (R11763, EC 1.1.1.153). Catalysed by sepiapterin reductase: Sptr, 105190960.
- Molybdoenzyme molybdenum cofactor => Thio-molybdenum cofactor. Molybdoenzyme molybdenum cofactor + L-Cysteine + Reduced acceptor + H+ <=> Thio-molybdenum cofactor + L-Alanine + H2O + Acceptor (R11583, EC 2.8.1.9). Catalysed by molybdenum cofactor sulfurtransferase: mal (105192250).
- THF-polyglutamate <=> THF-polyglutamate. ATP + THF-polyglutamate(n) + L-Glutamate <=> ADP + Orthophosphate + THF-polyglutamate(n+1) (R04241, EC 6.3.2.17). Catalysed by folylpolyglutamate synthase: Fpgs1.

Modules complete in this genome
- Tetrahydrobiopterin biosynthesis, GTP => BH4 (M00842)
- Molybdenum cofactor biosynthesis, GTP => molybdenum cofactor (M00880)
